Carbohydrate-active enzymes of one genome, by CAZy family (locus or protein name [GenBank protein]).
Glycoside Hydrolases (GH) in 32 proteins; GlycosylTransferases (GT) in 27 proteins; Carbohydrate Esterases (CE) in 2 proteins; Carbohydrate-Binding Modules (CBM) in 9 proteins

GH2
  CQ11_02225 [AHU89010.1]
  CQ11_09245 [AHU90103.1]
  CQ11_09295 [AHU90112.1]
  CQ11_09740 [AHU90177.1]
  CQ11_09340 [AHU90119.1]
GH3
  CQ11_02215 [AHU89008.1]
GH4
  CQ11_08090 [AHU89932.1]
GH13
  CQ11_00915 [AHU88817.1]
  CQ11_05325 [AHU89501.1]
  CQ11_05535 [AHU89537.1]
  CQ11_05555 [AHU89541.1]
  CQ11_09605 [AHU90153.1]
  CQ11_10400 [AHU90288.1]
  CQ11_10445 [AHU90297.1]
  CQ11_08305 [AHU89958.1]
  CQ11_10440 [AHU90296.1]
GH16
  CQ11_07995 [AHU89917.1]
GH20+CBM32
  CQ11_09335 [AHU90118.1]
GH29
  CQ11_07025 [AHU89767.1]
GH31
  cycloalternan-specific α-1,3-glucosidase (CADE;TpCADE;TpLmo0182;CQ11_05330) [AHU89502.1]
  CQ11_09160 [AHU90090.1]
GH36
  CQ11_07975 [AHU89913.1]
GH63
  CQ11_09270 [AHU90616.1]
GH77
  CQ11_02320 [AHU89023.1]
GH112
  CQ11_07080 [AHU89776.1]
GH123
  CQ11_06450 [AHU89673.1]
GT2
  CQ11_02385 [AHU89033.1]
  CQ11_02400 [AHU89035.1]
  CQ11_05145 [AHU89469.1]
  CQ11_05160 [AHU89472.1]
  CQ11_05165 [AHU89473.1]
  CQ11_02415 [AHU90420.1]
  CQ11_10175 [AHU90638.1]
  CQ11_02375 [AHU89031.1]
  CQ11_05060 [AHU89457.1]
  CQ11_08185 [AHU89939.1]
GT4
  CQ11_00155 [AHU88699.1]
  CQ11_00845 [AHU88809.1]
  CQ11_02430 [AHU89039.1]
  CQ11_03645 [AHU89229.1]
  CQ11_05050 [AHU89456.1]
  CQ11_05105 [AHU90485.1]
  CQ11_05115 [AHU90486.1]
  CQ11_05090 [AHU89462.1]
GT28
  CQ11_01620 [AHU88907.1]
GT35
  CQ11_10475 [AHU90301.1]
GT39
  CQ11_05920 [AHU89597.1]
GT51
  CQ11_07505 [AHU89833.1]
  CQ11_08320 [AHU89960.1]
GT119
  CQ11_01625 [AHU88908.1]
  CQ11_07695 [AHU89865.1]
GTnc
  CQ11_05065 [AHU89458.1]
  CQ11_05010 [AHU90480.1]
CE9
  CQ11_10160 [AHU90253.1]
CE14
  CQ11_05650 [AHU89557.1]
CBM32
  CQ11_10530 [AHU90652.1]
CBM32+GH20+CBM32
  lacto-N-biosidase (TrpyGH20; CQ11_10535) [AHU90310.1]
CBM48+GH13
  CQ11_00920 [AHU88818.1]
  CQ11_10430 [AHU90294.1]
  CQ11_10485 [AHU90303.1]
  CQ11_00910 [AHU88816.1]
CBM50
  CQ11_10040 [AHU90233.1]
CBM50+CBM50+CBM50+GH23
  CQ11_01060 [AHU88837.1]

Together, these records describe Trueperella pyogenes TP6375.